L-tryptophan biosynthesis in Solilutibacter tolerans

Class: Amino-acid biosynthesis. Proteins placed by automatic annotation (unreviewed entries).

Sub-pathway: L-tryptophan from chorismate
Step 1 of 5: anthranilate synthase (EC 4.1.3.27). Genes: trpE (SAMN05421546_0122, A0A1N6N6J4)
  chorismate + L-glutamine = anthranilate + pyruvate + L-glutamate + H(+) [RHEA:21732]
Step 2 of 5: anthranilate phosphoribosyltransferase (EC 2.4.2.18). Genes: trpD (SAMN05421546_0124, A0A1N6N6N3)
  N-(5-phospho-beta-D-ribosyl)anthranilate + diphosphate = 5-phospho-alpha-D-ribose 1-diphosphate + anthranilate [RHEA:11768]
Step 3 of 5: phosphoribosylanthranilate isomerase (EC 5.3.1.24). Genes: trpF (SAMN05421546_1874, A0A1N6VTR9)
  N-(5-phospho-beta-D-ribosyl)anthranilate = 1-(2-carboxyphenylamino)-1-deoxy-D-ribulose 5-phosphate [RHEA:21540]
Step 4 of 5: indole-3-glycerol-phosphate synthase (EC 4.1.1.48). Genes: trpC (SAMN05421546_0129, A0A1N6N6Z7)
  1-(2-carboxyphenylamino)-1-deoxy-D-ribulose 5-phosphate + H(+) = (1S,2R)-1-C-(indol-3-yl)glycerol 3-phosphate + CO2 + H2O [RHEA:23476]
Step 5 of 5: tryptophan synthase (EC 4.2.1.20). Genes: trpB (SAMN05421546_1875, A0A1N6VTN8), trpA (SAMN05421546_1877, A0A1N6VTV5)
  (1S,2R)-1-C-(indol-3-yl)glycerol 3-phosphate + L-serine = D-glyceraldehyde 3-phosphate + L-tryptophan + H2O [RHEA:10532]
